Riboflavin biosynthesis in Deferribacter autotrophicus

Class: Cofactor biosynthesis. Proteins placed by automatic annotation (unreviewed entries).

Sub-pathway: 2-hydroxy-3-oxobutyl phosphate from D-ribulose 5-phosphate
Step 1 of 1: 3,4-dihydroxy-2-butanone-4-phosphate synthase (EC 4.1.99.12); GTP cyclohydrolase II (EC 3.5.4.25). Genes: ribBA (FHQ18_00095, A0A5A8F6N4)
  D-ribulose 5-phosphate = (2S)-2-hydroxy-3-oxobutyl phosphate + formate + H(+) [RHEA:18457]
  GTP + 4 H2O = 2,5-diamino-6-hydroxy-4-(5-phosphoribosylamino)-pyrimidine + formate + 2 phosphate + 3 H(+) [RHEA:23704]

Sub-pathway: 5-amino-6-(D-ribitylamino)uracil from GTP
Step 2 of 4: diaminohydroxyphosphoribosylaminopyrimidine deaminase (EC 3.5.4.26); 5-amino-6-(5-phosphoribosylamino)uracil reductase (EC 1.1.1.193). Genes: ribD (FHQ18_00105, A0A5A8F979)
  2,5-diamino-6-hydroxy-4-(5-phosphoribosylamino)-pyrimidine + H2O + H(+) = 5-amino-6-(5-phospho-D-ribosylamino)uracil + NH4(+) [RHEA:21868]
  5-amino-6-(5-phospho-D-ribitylamino)uracil + NADP(+) = 5-amino-6-(5-phospho-D-ribosylamino)uracil + NADPH + H(+) [RHEA:17845]

Sub-pathway: riboflavin from 2-hydroxy-3-oxobutyl phosphate and 5-amino-6-(D-ribitylamino)uracil
Step 1 of 2: 6,7-dimethyl-8-ribityllumazine synthase (EC 2.5.1.78). Genes: ribH (FHQ18_00090, A0A5A8F916)
  (2S)-2-hydroxy-3-oxobutyl phosphate + 5-amino-6-(D-ribitylamino)uracil = 6,7-dimethyl-8-(1-D-ribityl)lumazine + phosphate + 2 H2O + H(+) [RHEA:26152]
